Organism: Pandoraea pneumonica. Proteins placed by automatic annotation (unreviewed entries).

Sub-pathway: glycine from L-threonine
Step 2 of 2: glycine C-acetyltransferase (EC 2.3.1.29). Genes: kbl (PPN31114_03746, A0A5E4X8R3)
  glycine + acetyl-CoA = (2S)-2-amino-3-oxobutanoate + CoA [RHEA:20736]

Pathway: L-threonine degradation via oxydo-reductase pathway (amino-acid degradation) in Pandoraea pneumonica.
